One subsystem of EMBL GEMs Desulfomicrobium escambiense DSM 10707, a genome-scale metabolic model of Desulfomicrobium escambiense DSM 10707: 4 reactions.
The model file names no subsystems; reactions are grouped by the subsystem or pathway that their identifiers have in BiGG, VMH, KEGG or MetaCyc, so a group may be only a fragment of its pathway.

reaction | equation | compartment | EC | gene rule | PMID
FAO10 | ATP + 9 Coenzyme A + 7 Flavin adenine dinucleotide oxidized + 8 H2O + 8 Nicotinamide adenine dinucleotide + Octadecenoate (n-C18:1) → 9 Acetyl-CoA + AMP + 7 Flavin adenine dinucleotide reduced + 8 H+ + 8 Nicotinamide adenine dinucleotide - reduced + Diphosphate | cytosol | - | - | -
PLIPA1E160 | H2O + Phosphatidylethanolamine (dihexadecanoyl, n-C16:0) → 2-Acyl-sn-glycero-3-phosphoethanolamine (n-C16:0) + H+ + Hexadecanoate (n-C16:0) | cytosol | 3.1.1.32 | - | -
PLIPA1E180 | H2O + Phosphatidylethanolamine (dioctadecanoyl, n-C18:0) → 2-Acyl-sn-glycero-3-phosphoethanolamine (n-C18:0) + H+ + Octadecanoate (n-C18:0) | cytosol | 3.1.1.32 | - | -
Fatty acid oxidation (octadecanoate) | ATP + 9 Coenzyme A + 8 Flavin adenine dinucleotide oxidized + 8 H2O + 8 Nicotinamide adenine dinucleotide + Octadecanoate (n-C18:0) → 9 Acetyl-CoA + AMP + 8 Flavin adenine dinucleotide reduced + 8 H+ + 8 Nicotinamide adenine dinucleotide - reduced + Diphosphate | cytosol | - | - | -

Subsystem: Fatty Acid Metabolism